# beta-Lactam resistance - Iamia majanohamensis
KEGG pathway ima01501
Organism: Iamia majanohamensis (Prokaryotes > Bacteria > Actinomycetota > Iamia)
Projected from a reference pathway through KEGG orthologs, so not all of it need apply to this organism.
Class: Human Diseases > Drug resistance: antimicrobial

The beta-lactam antibiotics are the most widely used group of antibiotics, which exert their effect by interfering with the structural crosslinking of peptidoglycans in bacterial cell walls. Over the past decades, a rapid increase in the number of beta-lactam-resistant clinical isolates is observed. Bacterial resistance to beta-lactam antibiotics can be achieved by any of the following strategies: producing inactivating enzymes called beta-lactamases, altering the beta-lactam targets of penicillin-binding proteins (PBPs), reducing transport of beta-lactams into the periplasmic space via changes in porins, and using the mechanisms for exclusion of beta-lactams by way of efflux pumps. Resistance may result from intrinsic properties of organisms, through gene mutations, and through plasmid- and transposon-specified genes.

## Genes
  PO878_09695: glycoside hydrolase family 3 N-terminal domain-containing protein [K01207; EC 3.2.1.52]
